TRNA-queuosine biosynthesis in Paenisporosarcina antarctica

Class: tRNA modification. Proteins placed by automatic annotation (unreviewed entries).

Member: preQ1 synthase (EC 1.7.1.13). Genes: queF (E2636_02075, A0A4P6ZUH5)
  7-aminomethyl-7-carbaguanine + 2 NADP(+) = 7-cyano-7-carbaguanine + 2 NADPH + 3 H(+) [RHEA:13409]
Member: tRNA-guanosine(34) preQ1 transglycosylase (EC 2.4.2.29). Genes: tgt (E2636_06535, A0A4P6ZWQ2)
  7-aminomethyl-7-carbaguanine + guanosine(34) in tRNA = 7-aminomethyl-7-carbaguanosine(34) in tRNA + guanine [RHEA:24104]
Member: S-adenosylmethionine:tRNA ribosyltransferase-isomerase (EC 2.4.99.17). Genes: queA (E2636_06530, A0A4P6ZZ28)
  7-aminomethyl-7-carbaguanosine(34) in tRNA + S-adenosyl-L-methionine = epoxyqueuosine(34) in tRNA + adenine + L-methionine + 2 H(+) [RHEA:32155]
